Organism: Oryza sativa Japonica Group
Source: MapMan bin assignment (MapMan store resource 541)

Genes assigned to this bin (1):
- LOC9271873

MapMan bin: Multi-process regulation > retrograde signalling > transcription factor (ABI4)
Identifier: 27.15.5
Parent bin: Multi-process regulation > retrograde signalling
